Taurine and hypotaurine metabolism - Gemmatimonas groenlandica
KEGG pathway ggr00430
Organism: Gemmatimonas groenlandica (Prokaryotes > Bacteria > Gemmatimonadota > Gemmatimonas)
Derived from the reference map by orthology, which does not show that the pathway is active here.
Only part of this genome's gene assignments is listed here.
Class: Metabolism > Metabolism of other amino acids

Phosphate acetyltransferase-acetate kinase pathway, acetyl-CoA => acetate (module M00579, complete in this genome):
Step 1: Acetyl-CoA <=> Acetyl phosphate. Acetyl-CoA + Orthophosphate <=> CoA + Acetyl phosphate (R00230, EC 2.3.1.8). Catalysed by phosphate acetyltransferase: HKW67_04920.
Step 2: Acetyl phosphate <=> Acetate. ATP + Acetate <=> ADP + Acetyl phosphate (R00315, EC 2.7.2.1). Catalysed by acetate kinase: HKW67_03120.

Further reactions:
  Taurine => 5-L-Glutamyl-taurine. (5-L-Glutamyl)-peptide + Taurine <=> Peptide + 5-L-Glutamyl-taurine (R01687, EC 2.3.2.2). Catalysed by gamma-glutamyltranspeptidase / glutathione hydrolase: HKW67_00530.
  L-Alanine <=> Pyruvate. L-Alanine + NAD+ + H2O <=> Pyruvate + Ammonia + NADH + H+ (R00396, EC 1.4.1.1). Catalysed by alanine dehydrogenase: ald (HKW67_05225).

Modules complete in this genome:
  Phosphate acetyltransferase-acetate kinase pathway, acetyl-CoA => acetate (M00579)
